One subsystem of Path2Models BMID000000142311, a genome-scale metabolic model of Francisella noatunensis subsp. orientalis (strain Toba 04): 23 reactions and 20 genes.
The model assigns no subsystems; reactions are grouped by the KEGG pathway of their KEGG reaction, so a group may be only a fragment of its pathway. Arrows are two-way because the pipeline did not curate directions.

1. 5-phosphoribosylamine:diphosphate phospho-alpha-D-ribosyltransferase (glutamate-amidating), EC 2.4.2.14
   H2O + L-glutamine zwitterion + 5-phosphoribosyl diphosphate <-> diphosphate(3-) + 5-phosphonato-D-ribosylaminium(1-) + L-glutamate  (intracellular)
   Genes: OOM_0505

2. hydrogen-carbonate:L-glutamine amido-ligase (ADP-forming, carbamate-phosphorylating), EC 6.3.5.5
   H2O + 2 ATP + L-glutamine zwitterion + bicarbonate <-> 2 H(+) + carbamoyl phosphate(2-) + 2 ADP + L-glutamate + phosphate  (intracellular)
   Genes: OOM_0012 or OOM_0013

3. carbamoyl-phosphate:L-aspartate carbamoyltransferase, EC 2.1.3.2
   H(+) + N-carbamoyl-L-aspartate(2-) + phosphate <-> carbamoyl phosphate(2-) + L-aspartate(1-)  (intracellular)
   Genes: OOM_0011

4. IMP:L-aspartate ligase (GDP-forming), EC 6.3.4.4
   H(+) + IMP(2-) + L-aspartate(1-) + GTP <-> 2 H(+) + GDP(2-) + N(6)-(1,2-dicarboxylatoethyl)-AMP(4-) + phosphate  (intracellular)
   Genes: OOM_0158

5. N6-(1,2-dicarboxyethyl)AMP AMP-lyase (fumarate-forming), EC 4.3.2.2
   AMP + fumarate(2-) <-> N(6)-(1,2-dicarboxylatoethyl)-AMP(4-)  (intracellular)
   Genes: OOM_0508

6. L-Asparagine amidohydrolase, EC 3.5.1.1, 3.5.1.38, 3.5.5.4
   NH4(+) + L-aspartate(1-) <-> L-asparagine zwitterion + H2O  (intracellular)
   Genes: OOM_1313 or OOM_1629

7. L-aspartate:ammonia ligase (AMP-forming), EC 6.3.1.1, 6.3.5.4
   H(+) + diphosphate(3-) + AMP + L-asparagine zwitterion <-> NH4(+) + ATP + L-aspartate(1-)  (intracellular)
   Genes: OOM_1313 or OOM_1629

8. L-Aspartic acid:oxygen oxidoreductase (deaminating), EC 1.4.3.15, 1.4.3.16, 1.4.3.2
   H2O + dioxygen + L-aspartate(1-) <-> NH4(+) + hydrogen peroxide + oxaloacetate  (intracellular)
   Genes: OOM_1438

9. L-Glutamate:NADP+ oxidoreductase (deaminating), EC 1.4.1.13, 1.4.1.2, 1.4.1.3, 1.4.1.4
   H2O + NADP(+) + L-glutamate <-> H(+) + NH4(+) + 2-oxoglutarate + NADPH  (intracellular)
   Genes: OOM_0696 or OOM_0398 or OOM_1718

10. L-Aspartate:2-oxoglutarate aminotransferase, EC 2.6.1.1
   oxaloacetate + L-glutamate <-> 2-oxoglutarate + L-aspartate(1-)  (intracellular)
   Genes: OOM_0398 or OOM_1718

11. L-glutamate:NAD+ oxidoreductase (deaminating), EC 1.4.1.2, 1.4.1.3, 1.4.1.4
   H2O + NAD(+) + L-glutamate <-> H(+) + NADH(2-) + NH4(+) + 2-oxoglutarate  (intracellular)
   Genes: OOM_0696 or OOM_0398 or OOM_1718

12. L-glutamate:NAD+ oxidoreductase (transaminating), EC 1.4.1.14
   H(+) + NADH(2-) + 2-oxoglutarate + L-glutamine zwitterion <-> NAD(+) + 2 L-glutamate  (intracellular)
   Genes: OOM_0398 or OOM_0696 or OOM_1718

13. L-Glutamate:ammonia ligase (ADP-forming), EC 6.3.1.2
   H(+) + L-glutamine zwitterion + ADP + phosphate <-> NH4(+) + ATP + L-glutamate  (intracellular)
   Genes: OOM_0153 or OOM_0152

14. L-Glutamine amidohydrolase, EC 1.4.1.13, 1.4.7.1, 3.5.1.2, 3.5.1.38, 4.3.3.6, 6.3.5.4, 6.3.5.5
   H2O + L-glutamine zwitterion <-> NH4(+) + L-glutamate  (intracellular)
   Genes: OOM_0152 or OOM_0153

15. (S)-1-pyrroline-5-carboxylate:NAD+ oxidoreductase, EC 1.5.1.-, 1.5.1.12
   2 H2O + (S)-1-pyrroline-5-carboxylate + NAD(+) <-> H(+) + NADH(2-) + L-glutamate  (intracellular)
   Genes: OOM_1728

16. (S)-1-pyrroline-5-carboxylate:NADP+ oxidoreductase, EC 1.5.1.12
   2 H2O + (S)-1-pyrroline-5-carboxylate + NADP(+) <-> H(+) + NADPH + L-glutamate  (intracellular)
   Genes: OOM_1728

17. L-glutamine:D-fructose-6-phosphate isomerase (deaminating), EC 2.6.1.16
   L-glutamine zwitterion + beta-D-fructofuranose 6-phosphate(2-) <-> 2-ammonio-2-deoxy-D-glucopyranose 6-phosphate(1-) + L-glutamate  (intracellular)
   Genes: OOM_1047 or OOM_1694

18. L-aspartate:L-glutamine amido-ligase (AMP-forming), EC 6.3.5.4
   H2O + ATP + L-glutamine zwitterion + L-aspartate(1-) <-> H(+) + diphosphate(3-) + AMP + L-asparagine zwitterion + L-glutamate  (intracellular)
   Genes: OOM_1313 or OOM_1629

19. L-Glutamate:NADP+ oxidoreductase (transaminating), EC 1.4.1.13
   H(+) + 2-oxoglutarate + L-glutamine zwitterion + NADPH <-> NADP(+) + 2 L-glutamate  (intracellular)
   Genes: OOM_0398 or OOM_0696 or OOM_1718

20. Succinate-semialdehyde:NADP+ oxidoreductase, EC 1.2.1.16, 1.2.1.79
   2 H(+) + succinate(2-) + NADPH <-> 4-oxobutanoate + H2O + NADP(+)  (intracellular)
   Genes: OOM_0105

21. Succinate-semialdehyde:NAD+ oxidoreductase, EC 1.2.1.16, 1.2.1.24
   2 H(+) + NADH(2-) + succinate(2-) <-> 4-oxobutanoate + H2O + NAD(+)  (intracellular)
   Genes: OOM_0105

22. L-Citrulline:L-aspartate ligase (AMP-forming), EC 6.3.4.5
   H(+) + diphosphate(3-) + AMP + (N(omega)-L-arginino)succinate(1-) <-> L-citrulline zwitterion + ATP + L-aspartate(1-)  (intracellular)
   Genes: OOM_0258

23. 2-(Nomega-L-arginino)succinate arginine-lyase (fumarate-forming), EC 4.3.2.1
   L-argininium(1+) + fumarate(2-) <-> (N(omega)-L-arginino)succinate(1-)  (intracellular)
   Genes: OOM_0257

Genes: OOM_0505, OOM_0508, OOM_0158, OOM_0012, OOM_0013, OOM_0011, OOM_1313, OOM_1629, OOM_1438, OOM_0398, OOM_1718, OOM_0258, OOM_0257, OOM_0105, OOM_0696, OOM_0153, OOM_0152, OOM_1728, OOM_1047, OOM_1694

Subsystem: Alanine, aspartate and glutamate metabolism